One subsystem of EMBL GEMs Oceanobacillus senegalensis Marseille P3587, a genome-scale metabolic model of Oceanobacillus senegalensis Marseille P3587: 9 reactions and 1 gene.
The model file names no subsystems; reactions are grouped by the subsystem or pathway that their identifiers have in BiGG, VMH, KEGG or MetaCyc, so a group may be only a fragment of its pathway.

reaction | equation | compartment | EC | gene rule | PMID
FASm220 | 3 H+ + (S)-Methylmalonyl-CoA + 2 NADPH + Arachidic acid => CO2 + CoA + H2O + 2 NADP+ + Methyl behenic acid | cytosol | - | WP_085993547.1 | -
FASm240 | 3 H+ + (S)-Methylmalonyl-CoA + 2 NADPH + Methyl behenic acid => CO2 + CoA + H2O + 2 NADP+ + Dimethyl lignoceric acid | cytosol | - | WP_085993547.1 | -
FASm260 | 3 H+ + (S)-Methylmalonyl-CoA + 2 NADPH + Dimethyl lignoceric acid => CO2 + CoA + H2O + 2 NADP+ + Tri-methyl hexacosanoate | cytosol | - | WP_085993547.1 | -
FASm280 | 3 H+ + (S)-Methylmalonyl-CoA + 2 NADPH + Tri-methyl hexacosanoate => CO2 + CoA + H2O + 2 NADP+ + Tetra-methyl octacosanoate | cytosol | - | WP_085993547.1 | -
PDIMAS | 2 H+ + 2 Tetra-methyl octacosanoate + Phthiocerol A => 2 H2O + Phthiocerol dimycocerosate A (Mtb) | cytosol | - | - | -
PREPTHS | 14 H+ + 2 Malonyl-CoA + 2 (S)-Methylmalonyl-CoA + 10 NADPH + Eicosanoyl-ACP (n-C20:0) => 2 CO2 + 4 CoA + 5 H2O + 10 NADP+ + Phthiocerol precursor bound ACP | cytosol | - | - | -
PREPHACPH | H2O + Phthiocerol precursor bound ACP => Acyl carrier protein + H+ + Phthiocerol precursor | cytosol | - | - | -
PHTHDLS | H+ + Phthiocerol precursor => CO2 + Phthiodolone | cytosol | - | - | -
PHTHS | S-Adenosyl-L-methionine + NADPH + Phthiodolone => S-Adenosyl-L-homocysteine + NADP+ + Phthiocerol A | cytosol | - | - | -

Subsystem: Membrane Metabolism